Aminoacyl-tRNA biosynthesis - Plasmodium yoelii
KEGG pathway pyo00970
Organism: Plasmodium yoelii (Eukaryotes > Protists > Alveolates > Apicomplexans)
Genes are placed on KEGG's reference pathway by orthology. The organism may not use every step.
Class: Genetic Information Processing > Translation

Reactions:
L-Tyrosine => L-Tyrosyl-tRNA(Tyr). ATP + L-Tyrosine + tRNA(Tyr) <=> AMP + Diphosphate + L-Tyrosyl-tRNA(Tyr) (R02918, EC 6.1.1.1). Catalysed by tyrosyl-tRNA synthetase: PY17X_0932500, PY17X_1226000.
L-Alanine => L-Alanyl-tRNA. ATP + L-Alanine + tRNA(Ala) <=> AMP + Diphosphate + L-Alanyl-tRNA (R03038, EC 6.1.1.7). Catalysed by alanyl-tRNA synthetase: PY17X_1144900.
L-Arginine => L-Arginyl-tRNA(Arg). ATP + L-Arginine + tRNA(Arg) <=> AMP + Diphosphate + L-Arginyl-tRNA(Arg) (R03646, EC 6.1.1.19). Catalysed by arginyl-tRNA synthetase: PY17X_1436600.
L-Asparagine => L-Asparaginyl-tRNA(Asn). ATP + L-Asparagine + tRNA(Asn) <=> AMP + Diphosphate + L-Asparaginyl-tRNA(Asn) (R03648, EC 6.1.1.22). Catalysed by asparaginyl-tRNA synthetase: PY17X_1110300, PY17X_0309200.
L-Cysteine => L-Cysteinyl-tRNA(Cys). ATP + L-Cysteine + tRNA(Cys) <=> AMP + Diphosphate + L-Cysteinyl-tRNA(Cys) (R03650, EC 6.1.1.16). Catalysed by cysteinyl-tRNA synthetase: PY17X_1216800.
L-Glutamine => Glutaminyl-tRNA. ATP + L-Glutamine + tRNA(Gln) <=> AMP + Diphosphate + Glutaminyl-tRNA (R03652, EC 6.1.1.18). Catalysed by glutaminyl-tRNA synthetase: PY17X_1351500.
Glycine => Glycyl-tRNA(Gly). ATP + Glycine + tRNA(Gly) <=> AMP + Diphosphate + Glycyl-tRNA(Gly) (R03654, EC 6.1.1.14). Catalysed by glycyl-tRNA synthetase: PY17X_1024700.
L-Histidine => L-Histidyl-tRNA(His). ATP + L-Histidine + tRNA(His) <=> AMP + Diphosphate + L-Histidyl-tRNA(His) (R03655, EC 6.1.1.21). Catalysed by histidyl-tRNA synthetase: PY17X_0838200, PY17X_1312700.
L-Isoleucine => L-Isoleucyl-tRNA(Ile). ATP + L-Isoleucine + tRNA(Ile) <=> AMP + Diphosphate + L-Isoleucyl-tRNA(Ile) (R03656, EC 6.1.1.5). Catalysed by isoleucyl-tRNA synthetase: PY17X_1352700.
L-Leucine => L-Leucyl-tRNA. ATP + L-Leucine + tRNA(Leu) <=> AMP + Diphosphate + L-Leucyl-tRNA (R03657, EC 6.1.1.4). Catalysed by leucyl-tRNA synthetase: PY17X_1123100, PY17X_0702800.
L-Lysine => L-Lysyl-tRNA. ATP + L-Lysine + tRNA(Lys) <=> AMP + Diphosphate + L-Lysyl-tRNA (R03658, EC 6.1.1.6). Catalysed by lysyl-tRNA synthetase, class II: PY17X_1368600, PY17X_1028300.
L-Methionine => L-Methionyl-tRNA. ATP + L-Methionine + tRNA(Met) <=> AMP + Diphosphate + L-Methionyl-tRNA (R03659, EC 6.1.1.10). Catalysed by methionyl-tRNA synthetase: PY17X_1206400, PY17X_0519800.
L-Methionyl-tRNA + 10-Formyltetrahydrofolate <=> Tetrahydrofolate + N-Formylmethionyl-tRNA (R03940, EC 2.1.2.9). Catalysed by methionyl-tRNA formyltransferase: PY17X_1413400.
L-Phenylalanine => L-Phenylalanyl-tRNA(Phe). ATP + L-Phenylalanine + tRNA(Phe) <=> AMP + Diphosphate + L-Phenylalanyl-tRNA(Phe) (R03660, EC 6.1.1.20). Catalysed by phenylalanyl-tRNA synthetase alpha chain: PY17X_1449200, PY17X_0104100, PY17X_0205200; phenylalanyl-tRNA synthetase beta chain: PY17X_0945400.
L-Proline => L-Prolyl-tRNA(Pro). ATP + L-Proline + tRNA(Pro) <=> AMP + Diphosphate + L-Prolyl-tRNA(Pro) (R03661, EC 6.1.1.15). Catalysed by prolyl-tRNA synthetase: PY17X_0829400, PY17X_1431800.
L-Serine => L-Seryl-tRNA(Ser). ATP + L-Serine + tRNA(Ser) <=> AMP + Diphosphate + L-Seryl-tRNA(Ser) (R03662, EC 6.1.1.11). Catalysed by seryl-tRNA synthetase: PY17X_1434000, PY17X_0618100.
L-Threonine => L-Threonyl-tRNA(Thr). ATP + L-Threonine + tRNA(Thr) <=> AMP + Diphosphate + L-Threonyl-tRNA(Thr) (R03663, EC 6.1.1.3). Catalysed by threonyl-tRNA synthetase: PY17X_0924300.
L-Tryptophan => L-Tryptophanyl-tRNA(Trp). ATP + L-Tryptophan + tRNA(Trp) <=> AMP + Diphosphate + L-Tryptophanyl-tRNA(Trp) (R03664, EC 6.1.1.2). Catalysed by tryptophanyl-tRNA synthetase: PY17X_1467200, PY17X_1355800.
L-Valine => L-Valyl-tRNA(Val). ATP + L-Valine + tRNA(Val) <=> AMP + Diphosphate + L-Valyl-tRNA(Val) (R03665, EC 6.1.1.9). Catalysed by valyl-tRNA synthetase: PY17X_0411700, PY17X_1329400.
L-Aspartate => L-Aspartyl-tRNA(Asp). tRNA(Asp) + L-Aspartate + ATP <=> L-Aspartyl-tRNA(Asp) + Diphosphate + AMP (R05577, EC 6.1.1.12). Catalysed by aspartyl-tRNA synthetase: PY17X_1115100; aspartyl-tRNA synthetase: PY17X_0211600.
L-Glutamate => L-Glutamyl-tRNA(Glu). tRNA(Glu) + L-Glutamate + ATP <=> L-Glutamyl-tRNA(Glu) + Diphosphate + AMP (R05578, EC 6.1.1.17). Catalysed by glutamyl-tRNA synthetase: PY17X_1367700, PY17X_1135000.
L-Serine => L-Seryl-tRNA(Sec). ATP + L-Serine + tRNA(Sec) <=> AMP + Diphosphate + L-Seryl-tRNA(Sec) (R08218, EC 6.1.1.11). Catalysed by seryl-tRNA synthetase: PY17X_1434000, PY17X_0618100.
O-Phosphoseryl-tRNA(Sec) => L-Selenocysteinyl-tRNA(Sec). O-Phosphoseryl-tRNA(Sec) + Selenophosphoric acid + H2O <=> L-Selenocysteinyl-tRNA(Sec) + 2 Orthophosphate (R08224, EC 2.9.1.2). Catalysed by O-phospho-L-seryl-tRNASec:L-selenocysteinyl-tRNA synthase: PY17X_0606400.

Other genes on the map:
PY17X_1121100: tRNA-Ala [K14218]
PY17X_0803100: tRNA-Ala [K14218]
PY17X_1359800: tRNA-Arg [K14219]
PY17X_1247500: tRNA-Arg [K14219]
PY17X_1147100: tRNA-Arg [K14219]
PY17X_1002000: tRNA-Asn [K14220]
PY17X_1423000: tRNA-Asn [K14221]
PY17X_1147400: tRNA-Cys [K14222]
PY17X_1467500: tRNA-Gln [K14223]
PY17X_1245700: tRNA-Glu [K14224]
PY17X_1147500: tRNA-Gly [K14225]
PY17X_0946200: tRNA-Gly [K14225]
PY17X_0413200: tRNA-Ile [K14227]
PY17X_1009200: tRNA-Ile [K14227]
PY17X_1111300: tRNA-Leu [K14228]
PY17X_1245800: tRNA-Leu [K14228]
PY17X_1423100: tRNA-Leu [K14228]
PY17X_0807400: tRNA-Lys [K14229]
PY17X_0807300: tRNA-Lys [K14229]
PY17X_1357900: tRNA-Met [K14230]
PY17X_1306000: tRNA-Met [K14230]
PY17X_1115200: tRNA-Phe [K14231]
PY17X_1026700: tRNA-Pro [K14232]
PY17X_1434800: tRNA-Pro [K14232]
PY17X_1358000: tRNA-Pro [K14232]
PY17X_1423200: tRNA-Ser [K14233]
PY17X_1009100: tRNA-Ser [K14233]
PY17X_0807100: tRNA-Thr [K14234]
PY17X_1133300: tRNA-Thr [K14234]
PY17X_1147200: tRNA-Trp [K14235]
PY17X_0216000: tRNA-Val [K14237]
PY17X_1467400: tRNA-Val [K14237]
PY17X_0413100: tRNA-Val [K14237]
PY17X_1305900: tRNA-Sec [K14238]
